Pathway: Amyotrophic lateral sclerosis - Camelus dromedarius (Arabian camel)
KEGG pathway cdk05014
Organism: Camelus dromedarius (Arabian camel) (Eukaryotes > Animals > Mammals > Artiodactyla)
The steps and any description are KEGG's general ones. This genome's genes are matched to them by orthology.
Class: Human Diseases > Neurodegenerative disease

Amyotrophic lateral sclerosis (ALS) is a neurodegenerative disorder characterized by a progressive degeneration of motor neurons in the brain and spinal cord. In 90% of patients, ALS is sporadic, with no clear genetic linkage. On the other hand, the remaining 10% of cases show familial inheritance, with mutations in SOD1, TDP43(TARDBP), FUS, or C9orf72 genes being the most frequent causes. In spite of such difference, familial ALS and sporadic ALS have similarities in their pathological features. Proposed disease mechanisms contributing to motor neuron degeneration in ALS are: impaired proteostasis, aberrant RNA processing, mitochondrial disfunction and oxidative stress, microglia activation, and axonal dysfunction.

Interactions and regulation (reference wiring, genes placed by orthology):
* Key: -> activation, -| inhibition, => induced expression, =| repressed expression, --- binding, -+- dissociation, ..> indirect effect, -/- lost interaction, ... state change.
* APAF1 -> CASP9
* CASP9 -> CASP3
* CASP1 -> BID
* TARDBP -| ND1 group (ND1, ND2, ND3, ND4, ND4L, ND5, ND6, NDUFV1, NDUFV2, NDUFV3, NDUFA1, NDUFA2, NDUFA3, COXFA4, COXFA4L2, NDUFA5, NDUFA6, NDUFA7, NDUFA8, NDUFA9, NDUFA10, NDUFAB1, NDUFA11, NDUFA12, NDUFA13, NDUFB1, NDUFB2, NDUFB3, NDUFB4, NDUFB5, NDUFB6, NDUFB7, NDUFB8, NDUFB9, NDUFB10, NDUFB11, NDUFS1, NDUFS2, NDUFS3, NDUFS4, NDUFS5, NDUFS6, NDUFS7, NDUFS8, NDUFC1, NDUFC2, 105091110 [NDUFV3], 105096996 [NDUFB1], 116147839 [NDUFS8], 116147841 [NDUFS8])
* BCL2L1 -/- 105092650 [CYC]/105095080 [CYC]/105098528 [CYC]
* 105092650 [CYC]/105095080 [CYC]/105098528 [CYC] -> CASP9
* BAX -> 105092650 [CYC]/105095080 [CYC]/105098528 [CYC] (indirect effect)
* BAD -> 105092650 [CYC]/105095080 [CYC]/105098528 [CYC] (indirect effect)
* BCL2 --- SOD1/105096659 [SOD1]
* SOD1/105096659 [SOD1] -> Superoxide/Hydrogen peroxide/Peroxynitrite
* SOD1/105096659 [SOD1] -| BCL2; TOMM40/TOMM40L; VDAC1
* SOD1/105096659 [SOD1] -| SDHA group (SDHA, SDHB, SDHC, SDHD); COX3 group (COX3, COX1, COX2, COX7A2L, 105092495 [COX4], 105098909 [COX4], 105100820 [COX4], 105087250 [COX5A], 105092680 [COX5B], 105089718 [COX6A], 105101997 [COX6A], 105088048 [COX6B], 105098744 [COX6B], 105090541 [COX6C], 105088079 [COX7A], 105105462 [COX7A], 105095562 [COX7B], 105096479 [COX7B], 116151966 [COX7C], 116152083 [COX8]) (indirect effect)
* Superoxide/Hydrogen peroxide/Peroxynitrite -| SLC1A2
* BCL2 -/- 105092650 [CYC]/105095080 [CYC]/105098528 [CYC]
* ALS2 -/- RAB5A
* NOS2 -> Nitric oxide
* PINK1 -> PRKN
* the complex of TBK1 + TANK -> SMCR8 (phosphorylation)
* the complex of TBK1 + TANK -/- OPTN; SQSTM1
* SQSTM1 -/- MAP1LC3A/MAP1LC3B
* OPTN -/- MAP1LC3A/MAP1LC3B
* MTOR -| the complex of ULK1/ULK2 + ATG13 + RB1CC1 + ATG101 (phosphorylation)
* the complex of C9orf72 + WDR41 + SMCR8 -> RAB8A/RAB39B
* RAB1A -/- C9orf72
* C9orf72 -/- the complex of ULK1/ULK2 + ATG13 + RB1CC1 + ATG101
* AMBRA1 -> the complex of BECN1/BECN2 + PIK3R4 + NRBF2 + PIK3C3 + ATG14 (phosphorylation)
* the complex of BECN1/BECN2 + PIK3R4 + NRBF2 + PIK3C3 + ATG14 -> 1-Phosphatidyl-1D-myo-inositol 3-phosphate
* 1-Phosphatidyl-1D-myo-inositol 3-phosphate -> WIPI1/WIPI2
* ATG2B/ATG2A --- WIPI1/WIPI2
* SOD1/105096659 [SOD1] -| the complex of PSMA6 group (PSMA6, PSMA2, PSMA4, PSMA8, PSMA7, PSMA5, PSMA1, PSMA3, PSMB6, PSMB7, PSMB3, PSMB2, PSMB5, PSMB1, PSMB4) + PSMC2 group (PSMC2, PSMC1, PSMC4, PSMC6, PSMC3, PSMC5, PSMD2, PSMD1, PSMD3, PSMD9, PSMD12, PSMD11, PSMD6, PSMD7, PSMD13, PSMD4, PSMD14, PSMD8, ADRM1) (phosphorylation)
* SOD1/105096659 [SOD1] -/- PPP3CA group (PPP3CA, PPP3CB, PPP3CC, PPP3R2, PPP3R1)
* SOD1/105096659 [SOD1] -| DERL1
* PPP3CA group -/- TARDBP
* TARDBP -| the complex of PSMA6 group + PSMC2 group (indirect effect)
* the complex of ULK1/ULK2 + ATG13 + ATG101 -> the complex of BECN1/BECN2 + PIK3R4 + NRBF2 + PIK3C3 + ATG14 (phosphorylation)
* NCBP1 --- RNA
* NXF1 --- RNA
* ALYREF --- RNA
* NXT2/NXT1 --- RNA
* SRSF3/SRSF7 --- RNA
* the complex of PRKN + HDAC6 -> TARDBP (ubiquitination)
* TARDBP -/- RNA
* FUS -/- RNA
* ATXN2/ATXN2L -/- RNA
* HNRNPA3/HNRNPA1/HNRNPA2B1 -/- RNA
* L-Glutamate -> GRIA1 group (GRIA1, GRIA2, GRIN1, GRIN2A, GRIN2B, GRIN2C, GRIN2D)
* SOD1/105096659 [SOD1] -| HSPA5 (phosphorylation)
* HSPA5 -| ATF6; ERN1; EIF2AK3 (phosphorylation)
* ERN1 -> XBP1; TRAF2
* TRAF2 -> MAP3K5
* ATF6 => DDIT3
* EIF2AK3 -> EIF2S1
* EIF2S1 -> ATF4
* ATF4 => DDIT3
* CHCHD10 -/- TARDBP
* VAPB -| ATF6 (phosphorylation)
* TNF -> TNFRSF1A/TNFRSF1B
* TNFRSF1A/TNFRSF1B -> DAXX
* DAXX -> MAP3K5
* MAP3K5 -> MAP2K3; MAP2K6 (phosphorylation)
* MAP2K6 -> MAPK11 group (MAPK11, MAPK12, MAPK13, MAPK14) (phosphorylation)
* MAPK11 group phosphorylates NEFL, NEFM and NEFH
* NEFH -| KIF5C group (KIF5C, KIF5B, KIF5A, KLC4, KLC3, KLC2, KLC1)
* NEFM -| KIF5C group
* NEFL -| KIF5C group
* MAP2K3 -> MAPK11 group (phosphorylation)
* NOS1 -> Nitric oxide
* NRG1 group (NRG1, NRG2, NRG3, NRG4) -/- ERBB4
* Copper -> SOD1/105096659 [SOD1]
* SOD1/105096659 [SOD1] -> Hydrogen peroxide
* GPX6 group (GPX6, GPX5, GPX2, GPX8, GPX1, GPX7, GPX3) -> H2O
* CAT -> H2O
* SOD1/105096659 [SOD1] -> Hydroxyl radical
* Hydroxyl radical -| NEFL; NEFM; NEFH
* SOD1/105096659 [SOD1] -| NEFL
* PRPH --- NEFL; NEFM; NEFH
* SOD1/105096659 [SOD1] -| the complex of HAP1 + DCTN1 group (DCTN1, DCTN2, DCTN3, DCTN4, DCTN5, DCTN6, ACTR1A, ACTR1B, ACTR10) + DNAH8 group (DNAH8, DNAH7, DNAH12, DNAH5, DNAH3, DNAH11, DNAH1, DNAH10, DNAH9, DNAH6, DNAH14, DNAH2, DNAH17, DNALI1, DNAI1, DNAI2, DNAL1, DNAL4)

Genes:
* NDUFB8 (105084324): NADH dehydrogenase [ubiquinone] 1 beta subcomplex subunit 8, mitochondrial [K03964]
* ACTR1A (105084357): alpha-centractin [K16575]
* CASP3 (105084433): caspase-3 [K02187; EC 3.4.22.56]
* GPX6 (105084546): glutathione peroxidase 6 isoform X2 [K00432; EC 1.11.1.9]
* GPX5 (105084547): epididymal secretory glutathione peroxidase isoform X1 [K00432; EC 1.11.1.9]
* KIF5C (105084640): LOW QUALITY PROTEIN: kinesin heavy chain [K10396; EC 5.6.1.3]
* WDR41 (105084819): WD repeat-containing protein 41 isoform X1 [K23610]
* MAP1LC3A (105084948): microtubule-associated proteins 1A/1B light chain 3A [K10435]
* ULK2 (105085092): serine/threonine-protein kinase ULK2 isoform X1 [K08269; EC 2.7.11.1]
* RAB5A (105085148): ras-related protein Rab-5A [K07887]
* NUP214 (105085163): nuclear pore complex protein Nup214 isoform X6 [K14317]
* SETX (105085172): probable helicase senataxin isoform X1 [K10706; EC 5.6.2.5, 5.6.2.3]
* CFAP77 (105085175): F-type H+-transporting ATPase subunit b [K02127]
* PIK3C3 (105085253): phosphatidylinositol 3-kinase catalytic subunit type 3 [K00914; EC 2.7.1.137]
* NDUFA5 (105085342): NADH dehydrogenase [ubiquinone] 1 alpha subcomplex subunit 5 [K03949]
* NDUFB6 (105085566): NADH dehydrogenase [ubiquinone] 1 beta subcomplex subunit 6 [K03962]
* DNAI1 (105085591): dynein intermediate chain 1, axonemal [K10409]
* DCTN3 (105085596): dynactin subunit 3 [K10425]
* SIGMAR1 (105085597): sigma non-opioid intracellular receptor 1 isoform X1 [K20719]
* PSMA5 (105085640): proteasome subunit alpha type-5 isoform X1 [K02729; EC 3.4.25.1]
* MAP2K6 (105085694): dual specificity mitogen-activated protein kinase kinase 6 [K04433; EC 2.7.12.2]
* WIPI1 (105085704): WD repeat domain phosphoinositide-interacting protein 1 isoform X1 [K17908]
* PSMD2 (105085877): 26S proteasome non-ATPase regulatory subunit 2 [K03028]
* NDUFB5 (105085920): NADH dehydrogenase [ubiquinone] 1 beta subcomplex subunit 5, mitochondrial [K03961]
* DNAL1 (105086123): dynein light chain 1, axonemal [K10411]
* EIF2S1 (105086172): eukaryotic translation initiation factor 2 subunit 1 [K03237]
* GPX2 (105086185): glutathione peroxidase 2 [K00432; EC 1.11.1.9]
* PSMA3 (105086238): proteasome subunit alpha type-3 [K02727; EC 3.4.25.1]
* ACTR10 (105086239): actin-related protein 10 isoform X1 [K16576]
* PRKN (105086287): E3 ubiquitin-protein ligase parkin isoform X1 [K04556; EC 2.3.2.31]
* ATP5F1B (105086351): ATP synthase subunit beta, mitochondrial [K02133; EC 7.1.2.2]
* SEH1L (105086469): nucleoporin SEH1 [K14299]
* NDUFV2 (105086491): NADH dehydrogenase [ubiquinone] flavoprotein 2, mitochondrial [K03943; EC 7.1.1.2]
* TUBB6 (105086496): LOW QUALITY PROTEIN: tubulin beta-6 chain [K07375]
* PSMA8 (105086586): proteasome subunit alpha-type 8 [K02731; EC 3.4.25.1]
* PSMA1 (105086687): proteasome subunit alpha type-1 [K02725; EC 3.4.25.1]
* DNAH8 (105086725): dynein heavy chain 8, axonemal isoform X1 [K10408]
* SOD1 (105086775): superoxide dismutase [Cu-Zn] [K04565; EC 1.15.1.1]
* ATP5PF (105086808): ATP synthase-coupling factor 6, mitochondrial isoform X1 [K02131]
* KIF5B (105086860): kinesin-1 heavy chain isoform X1 [K10396; EC 5.6.1.3]
* DNALI1 (105086932): axonemal dynein light intermediate polypeptide 1 [K10410]
* PSMB2 (105086959): proteasome subunit beta type-2 [K02734; EC 3.4.25.1]
* NUP155 (105086989): nuclear pore complex protein Nup155 [K14312]
* NDUFC1 (105087084): NADH dehydrogenase [ubiquinone] 1 subunit C1, mitochondrial [K03967]
* GPX8 (105087146): probable glutathione peroxidase 8 isoform X1 [K00432; EC 1.11.1.9]
* NDUFS4 (105087155): NADH dehydrogenase [ubiquinone] iron-sulfur protein 4, mitochondrial isoform X1 [K03937]
* PSMA4 (105087216): proteasome subunit alpha type-4 [K02728; EC 3.4.25.1]
* NRG4 (105087221): pro-neuregulin-4, membrane-bound isoform isoform X1 [K05458]
* 105087250: cytochrome c oxidase subunit 5a [K02264]
* TNF (105087473): tumor necrosis factor [K03156]
* TUBB (105087494): tubulin beta chain isoform X2 [K07375]
* NDUFA7 (105087580): NADH dehydrogenase [ubiquinone] 1 alpha subcomplex subunit 7 [K03951]
* 105087583: LOW QUALITY PROTEIN: tubulin beta-2A chain [K07375]
* CHMP2B (105087769): charged multivesicular body protein 2b [K12192]
* 105087919: ubiquinol-cytochrome c reductase core subunit 1 [K00414]
* 105088048: cytochrome c oxidase subunit 6b [K02267]
* 105088079: cytochrome c oxidase subunit 7a [K02270]
* GPX1 (105088187): glutathione peroxidase 1 [K00432; EC 1.11.1.9]
* NOS2 (105088198): nitric oxide synthase, inducible isoform X1 [K13241; EC 1.14.13.39]
* PSMD11 (105088223): 26S proteasome non-ATPase regulatory subunit 11 [K03036]
* PSMD7 (105088390): 26S proteasome non-ATPase regulatory subunit 7 [K03038]
* KLC4 (105088615): kinesin light chain 4 isoform X1 [K10407]
* COXFA4 (105088698): cytochrome c oxidase subunit NDUFA4 [K03948]
* PIK3R4 (105088768): phosphoinositide 3-kinase regulatory subunit 4 [K08333; EC 2.7.11.1]
* DNAH7 (105088795): dynein heavy chain 7, axonemal [K10408]
* PINK1 (105088855): LOW QUALITY PROTEIN: serine/threonine-protein kinase PINK1, mitochondrial [K05688; EC 2.7.11.1]
* RAB1A (105088948): ras-related protein Rab-1A [K07874]
* BCL2 (105088999): LOW QUALITY PROTEIN: apoptosis regulator Bcl-2 [K02161]
* GRIN2A (105089056): glutamate receptor ionotropic, NMDA 2A [K05209]
* NUP153 (105089110): nuclear pore complex protein Nup153 isoform X2 [K14296]
* TBK1 (105089261): serine/threonine-protein kinase TBK1 isoform X1 [K05410; EC 2.7.11.10]
* 105089297: tubulin alpha-1A chain-like [K07374]
* NUP210L (105089305): nuclear pore membrane glycoprotein 210-like [K14314]
* 105089357: cytochrome b-c1 complex subunit Rieske, mitochondrial isoform X1 [K00411; EC 7.1.1.8]
* PFN2 (105089494): profilin-2 isoform X1 [K05759]
* PPP3CA (105089593): serine/threonine-protein phosphatase 2B catalytic subunit alpha isoform isoform X1 [K04348; EC 3.1.3.16]
* POM121C (105089661): nuclear envelope pore membrane protein POM 121C [K14316]
* 105089718: cytochrome c oxidase subunit 6a [K02266]
* DNAH12 (105089794): dynein heavy chain 12, axonemal [K10408]
* ATP5PO (105089856): ATP synthase subunit O, mitochondrial [K02137]
* 105090190: ubiquinol-cytochrome c reductase subunit 8 [K00418]
* VDAC1 (105090242): voltage-dependent anion-selective channel protein 1 [K05862]
* NDUFB4 (105090315): NADH dehydrogenase [ubiquinone] 1 beta subcomplex subunit 4 [K03960]
* MAPK11 (105090355): mitogen-activated protein kinase 11 [K04441; EC 2.7.11.24]
* MAPK12 (105090356): mitogen-activated protein kinase 12 isoform X1 [K04441; EC 2.7.11.24]
* PSMC5 (105090405): 26S proteasome regulatory subunit 8 isoform X1 [K03066]
* BECN1 (105090478): beclin-1 isoform X1 [K08334]
* 105090541: cytochrome c oxidase subunit 6c [K02268]
* 105090575: ubiquinol-cytochrome c reductase subunit 7 [K00417]
* DNAH5 (105090647): dynein heavy chain 5, axonemal [K10408]
* NDC1 (105090782): nucleoporin NDC1 isoform X1 [K14315]
* MATR3 (105090797): matrin-3 isoform X1 [K13213]
* NDUFS5 (105090973): NADH dehydrogenase [ubiquinone] iron-sulfur protein 5 [K03938]
* 105091110: NADH dehydrogenase (ubiquinone) flavoprotein 3 [K03944]
* DNAH3 (105091121): dynein heavy chain 3, axonemal [K10408]
* NDUFA9 (105091332): NADH dehydrogenase [ubiquinone] 1 alpha subcomplex subunit 9, mitochondrial [K03953]
* ATP5F1C (105091350): ATP synthase subunit gamma, mitochondrial isoform X1 [K02136]
* TUBAL3 (105091377): tubulin alpha chain-like 3 [K07374]
* PSMC6 (105091425): 26S proteasome regulatory subunit 10B isoform X1 [K03064]
* ATG14 (105091474): beclin 1-associated autophagy-related key regulator isoform X1 [K17889]
* NXF1 (105091509): nuclear RNA export factor 1 [K14284]
* NUP54 (105091570): nucleoporin p54 isoform X4 [K14308]
* NUP205 (105091613): nuclear pore complex protein Nup205 [K14310]
* NDUFB2 (105091662): NADH dehydrogenase [ubiquinone] 1 beta subcomplex subunit 2, mitochondrial [K03958]
* NDUFA11 (105091762): NADH dehydrogenase [ubiquinone] 1 alpha subcomplex subunit 11 [K03956]
* NUP50 (105091850): nuclear pore complex protein Nup50 isoform X1 [K14295]
* NDUFA6 (105091880): NADH dehydrogenase [ubiquinone] 1 alpha subcomplex subunit 6 [K03950]
* ATF4 (105091928): cyclic AMP-dependent transcription factor ATF-4 [K04374]
* DNAL4 (105091939): dynein light chain 4, axonemal isoform X2 [K10412]
* MAP3K5 (105092037): mitogen-activated protein kinase kinase kinase 5 isoform X1 [K04426; EC 2.7.11.25]
* 105092293: ubiquinol-cytochrome c reductase core subunit 2 [K00415]
* PSMD12 (105092316): 26S proteasome non-ATPase regulatory subunit 12 [K03035]
* ERN1 (105092320): serine/threonine-protein kinase/endoribonuclease IRE1 isoform X1 [K08852; EC 2.7.11.1, 3.1.26.-]
* PSMA2 (105092322): proteasome subunit alpha type-2 [K02726; EC 3.4.25.1]
* NRG3 (105092410): pro-neuregulin-3, membrane-bound isoform isoform X8 [K05457]
* ANXA11 (105092425): annexin A11 [K17095]
* PPP3CB (105092463): serine/threonine-protein phosphatase 2B catalytic subunit beta isoform isoform X1 [K04348; EC 3.1.3.16]
* ANXA7 (105092465): annexin A7 isoform X3 [K17095]
* MCU (105092475): calcium uniporter protein, mitochondrial isoform X1 [K20858]
* 105092495: cytochrome c oxidase subunit 4 [K02263]
* NUP188 (105092554): nucleoporin NUP188 homolog [K14311]
* GLE1 (105092571): nucleoporin GLE1 isoform X1 [K18723]
* HSPA5 (105092624): endoplasmic reticulum chaperone BiP [K09490; EC 5.6.1.10]
* PSMB7 (105092636): proteasome subunit beta type-7 isoform X1 [K02739; EC 3.4.25.1]
* 105092650: cytochrome c [K08738]
* ACTR1B (105092669): beta-centractin isoform X1 [K16575]
* 105092680: cytochrome c oxidase subunit 5b [K02265]
* ATF6 (105092786): cyclic AMP-dependent transcription factor ATF-6 alpha [K09054]
* DNAH11 (105092900): dynein heavy chain 11, axonemal isoform X1 [K10408]
* 105092921: ubiquinol-cytochrome c reductase subunit 6 [K00416]
* GPX7 (105092970): glutathione peroxidase 7 [K00432; EC 1.11.1.9]
* PSMC2 (105093016): 26S proteasome regulatory subunit 7 [K03061]
* UBQLN2 (105093069): ubiquilin-2 [K04523]
* SEC13 (105093113): protein SEC13 homolog [K14004]
* NXT2 (105093186): NTF2-related export protein 2 isoform X2 [K14285]
* PSMC4 (105093331): 26S proteasome regulatory subunit 6B [K03063]
* DNAH1 (105093452): dynein heavy chain 1, axonemal isoform X1 [K10408]
* C9orf72 (105093608): guanine nucleotide exchange C9orf72 homolog [K23609]
* PSMD14 (105093692): 26S proteasome non-ATPase regulatory subunit 14 isoform X2 [K03030]
* TANK (105093693): TRAF family member-associated NF-kappa-B activator isoform X1 [K12650]
* PSMD1 (105093755): 26S proteasome non-ATPase regulatory subunit 1 isoform X1 [K03032]
* NRBF2 (105093862): nuclear receptor-binding factor 2 [K21246]
* PSMB1 (105093880): proteasome subunit beta type-1 [K02732; EC 3.4.25.1]
* HAP1 (105094074): huntingtin-associated protein 1 isoform X1 [K04647]
* SDHD (105094129): succinate dehydrogenase [ubiquinone] cytochrome b small subunit, mitochondrial [K00237]
* PSMA6 (105094163): proteasome subunit alpha type-6 [K02730; EC 3.4.25.1]
* DNAH10 (105094335): dynein heavy chain 10, axonemal [K10408]
* PSMD6 (105094369): 26S proteasome non-ATPase regulatory subunit 6 [K03037]
* ATP5MC2 (105094601): ATP synthase F(0) complex subunit C2, mitochondrial [K02128]
* ULK1 (105094622): serine/threonine-protein kinase ULK1 isoform X1 [K21357; EC 2.7.11.1]
* NDUFAB1 (105094828): acyl carrier protein, mitochondrial [K03955]
* DCTN5 (105094830): dynactin subunit 5 [K10427]
* 105095080: cytochrome c [K08738]
* GRIA1 (105095156): glutamate receptor 1 isoform X1 [K05197]
* ATP5F1A (105095183): ATP synthase subunit alpha, mitochondrial [K02132]
* CHCHD10 (105095208): coiled-coil-helix-coiled-coil-helix domain-containing protein 10, mitochondrial [K22759]
* 105095224: tubulin alpha-3 chain [K07374]
* 105095227: tubulin alpha-3 chain-like isoform X1 [K07374]
* 105095310: tubulin alpha-1A chain-like [K07374]
* NUP62CL (105095432): nucleoporin-62 C-terminal-like protein [K14306]
* KLC3 (105095455): kinesin light chain 3 isoform X1 [K10407]
* TOMM40 (105095467): mitochondrial import receptor subunit TOM40 homolog [K11518]
* ATG2B (105095494): autophagy-related protein 2 homolog B [K17906]
* 105095562: cytochrome c oxidase subunit 7b [K02271]
* TUBB1 (105095658): tubulin beta-1 chain [K07375]
* PSMA7 (105095668): proteasome subunit alpha type-7 isoform X1 [K02731; EC 3.4.25.1]
* ADRM1 (105095674): proteasomal ubiquitin receptor ADRM1 isoform X1 [K06691]
* ATP5MC1 (105095776): ATP synthase F(0) complex subunit C1, mitochondrial [K02128]
* DCTN6 (105095796): dynactin subunit 6 [K10428]
* NRG1 (105095803): pro-neuregulin-1, membrane-bound isoform isoform X1 [K05455]
* DNAH9 (105095914): LOW QUALITY PROTEIN: dynein heavy chain 9, axonemal [K10408]
* PSMC1 (105096017): 26S proteasome regulatory subunit 4 [K03062]
* TUBA4A (105096109): tubulin alpha-4A chain [K07374]
* 105096135: tubulin alpha-1D chain isoform X1 [K07374]
* NDUFB1 (105096144): NADH dehydrogenase [ubiquinone] 1 beta subcomplex subunit 1 [K03957]
* NUP58 (105096414): nucleoporin p58/p45 isoform X1 [K14307]
* NDUFB9 (105096438): NADH dehydrogenase [ubiquinone] 1 beta subcomplex subunit 9 [K03965]
* 105096479: cytochrome c oxidase subunit 7b [K02271]
* GRIN2B (105096536): glutamate receptor ionotropic, NMDA 2B [K05210]
* NUP98 (105096580): nuclear pore complex protein Nup98-Nup96 isoform X1 [K14297]
* 105096659: LOW QUALITY PROTEIN: superoxide dismutase [Cu-Zn]-like [K04565; EC 1.15.1.1]
* RAB39B (105096835): ras-related protein Rab-39B [K07925]
* PSMD8 (105096924): 26S proteasome non-ATPase regulatory subunit 8 [K03031]
* PSMB5 (105096978): proteasome subunit beta type-5 [K02737; EC 3.4.25.1]
* 105096996: NADH dehydrogenase (ubiquinone) 1 beta subcomplex subunit 1 [K03957]
* RB1CC1 (105097068): LOW QUALITY PROTEIN: RB1-inducible coiled-coil protein 1 [K17589]
* FIG4 (105097108): polyphosphoinositide phosphatase [K22913; EC 3.1.3.-]
* DNAH6 (105097268): dynein heavy chain 6, axonemal [K10408]
* NUP133 (105097352): nuclear pore complex protein Nup133 [K14300]
* NDUFA12 (105097420): NADH dehydrogenase [ubiquinone] 1 alpha subcomplex subunit 12 [K11352]
* APAF1 (105097442): apoptotic protease-activating factor 1 isoform X1 [K02084]
* NUP37 (105097464): nucleoporin Nup37 [K14302]
* NDUFC2 (105097534): NADH dehydrogenase [ubiquinone] 1 subunit C2 [K03968]
* ATP5MC3 (105097572): ATP synthase F(0) complex subunit C3, mitochondrial [K02128]
* ANG (105097678): angiogenin [K16631; EC 3.1.27.-]
* 105097844: nuclear envelope pore membrane protein POM 121C-like [K14316]
* UBQLN3 (105097938): ubiquilin-3 [K04523]
* NDUFA2 (105098104): NADH dehydrogenase [ubiquinone] 1 alpha subcomplex subunit 2 [K03946]
* NRG2 (105098149): LOW QUALITY PROTEIN: pro-neuregulin-2, membrane-bound isoform [K05456]
* TNFRSF1A (105098228): tumor necrosis factor receptor superfamily member 1A isoform X1 [K03158]
* COXFA4L2 (105098308): NADH dehydrogenase [ubiquinone] 1 alpha subcomplex subunit 4-like 2 [K03948]
* DERL1 (105098327): derlin-1 isoform X1 [K11519]
* GPX3 (105098466): glutathione peroxidase 3 [K00432; EC 1.11.1.9]
* DCTN4 (105098474): dynactin subunit 4 [K10426]
* HNRNPA3 (105098495): heterogeneous nuclear ribonucleoprotein A3 isoform X1 [K12741]
* 105098528: cytochrome c [K08738]
* 105098536: tubulin beta-2B chain [K07375]
* 105098744: cytochrome c oxidase subunit 6b [K02267]
* RAE1 (105098845): mRNA export factor [K14298]
* VAPB (105098863): vesicle-associated membrane protein-associated protein B/C isoform X1 [K10707]
* 105098909: cytochrome c oxidase subunit 4 [K02263]
* NUP35 (105098933): nucleoporin NUP35 [K14313]
* GRIN2D (105098957): LOW QUALITY PROTEIN: glutamate receptor ionotropic, NMDA 2D [K05212]
* ALS2 (105098965): alsin isoform X1 [K04575]
* PSMD3 (105099032): 26S proteasome non-ATPase regulatory subunit 3 [K03033]
* RGPD4 (105099086): ranBP2-like and GRIP domain-containing protein 4 isoform X1 [K12172; EC 2.3.2.-]
* NDUFB3 (105099177): NADH dehydrogenase [ubiquinone] 1 beta subcomplex subunit 3 [K03959]
* NDUFS1 (105099258): NADH-ubiquinone oxidoreductase 75 kDa subunit, mitochondrial [K03934; EC 7.1.1.2]
* BECN2 (105099268): beclin-2 [K08334]
* TPR (105099284): nucleoprotein TPR isoform X2 [K09291]
* 105099458: ubiquinol-cytochrome c reductase subunit 9 [K00419]
* NEFH (105099464): neurofilament heavy polypeptide isoform X1 [K04574]
* XBP1 (105099473): LOW QUALITY PROTEIN: X-box-binding protein 1 [K09027]
* PFN3 (105099591): profilin-3 [K05759]
* ERBB4 (105099620): receptor tyrosine-protein kinase erbB-4 isoform X2 [K05085; EC 2.7.10.1]
* NDUFB10 (105099726): NADH dehydrogenase [ubiquinone] 1 beta subcomplex subunit 10 [K03966]
* PFN4 (105100025): profilin-4 [K05759]
* SDHC (105100098): succinate dehydrogenase cytochrome b560 subunit, mitochondrial isoform X1 [K00236]
* TOMM40L (105100100): mitochondrial import receptor subunit TOM40B [K11518]
* NDUFS2 (105100106): NADH dehydrogenase [ubiquinone] iron-sulfur protein 2, mitochondrial [K03935; EC 7.1.1.2]
* NUP62 (105100183): nuclear pore glycoprotein p62 [K14306]
* DNAH14 (105100268): dynein heavy chain 14, axonemal [K10408]
* KIF5A (105100340): kinesin heavy chain isoform X3 [K10396; EC 5.6.1.3]
* DCTN2 (105100341): dynactin subunit 2 isoform X5 [K10424]
* DDIT3 (105100346): DNA damage-inducible transcript 3 protein [K04452]
* ATG101 (105100387): autophagy-related protein 101 isoform X1 [K19730]
* CASP1 (105100418): caspase-1 [K01370; EC 3.4.22.36]
* UBQLN1 (105100490): ubiquilin-1 isoform X1 [K04523]
* SMCR8 (105100568): guanine nucleotide exchange protein SMCR8 [K23611]
* MAP2K3 (105100607): dual specificity mitogen-activated protein kinase kinase 3 isoform X2 [K04432; EC 2.7.12.2]
* SQSTM1 (105100630): sequestosome-1 [K14381]
* OPTN (105100651): optineurin isoform X1 [K19946]
* TUBA8 (105100732): tubulin alpha-8 chain isoform X1 [K07374]
* BID (105100737): LOW QUALITY PROTEIN: BH3-interacting domain death agonist [K04726]
* 105100820: cytochrome c oxidase subunit 4 [K02263]
* BCL2L1 (105100821): bcl-2-like protein 1 isoform X2 [K04570]
* NUP43 (105100912): nucleoporin Nup43 [K14305]
* HNRNPA1 (105101008): heterogeneous nuclear ribonucleoprotein A1 isoform X1 [K12741]
* NUP107 (105101088): nuclear pore complex protein Nup107 isoform X2 [K14301]
* GRIA2 (105101175): glutamate receptor 2 isoform X3 [K05198]
* SRSF3 (105101332): serine/arginine-rich splicing factor 3 [K12892]
* MAPK13 (105101337): mitogen-activated protein kinase 13 isoform X2 [K04441; EC 2.7.11.24]
* MAPK14 (105101338): mitogen-activated protein kinase 14 isoform X1 [K04441; EC 2.7.11.24]
* ITPR3 (105101373): inositol 1,4,5-trisphosphate receptor type 3 isoform X1 [K04960]
* DAXX (105101430): death domain-associated protein 6 [K02308]
* PFN1 (105101469): profilin-1 [K05759]
* PSMB6 (105101478): proteasome subunit beta type-6 isoform X1 [K02738; EC 3.4.25.1]
* BAD (105101547): bcl2-associated agonist of cell death isoform X1 [K02158]
* NUP210 (105101678): nuclear pore membrane glycoprotein 210 isoform X1 [K14314]
* SPG11 (105101702): spatacsin isoform X1 [K19026]
* RAB8A (105101820): ras-related protein Rab-8A [K07901]
* NDUFB11 (105101950): NADH dehydrogenase [ubiquinone] 1 beta subcomplex subunit 11, mitochondrial [K11351]
* 105101997: cytochrome c oxidase subunit 6a [K02266]
* ATP5PB (105102044): ATP synthase F(0) complex subunit B1, mitochondrial [K02127]
* HNRNPA2B1 (105102130): heterogeneous nuclear ribonucleoproteins A2/B1 isoform X1 [K13158]
* NDUFS6 (105102170): NADH dehydrogenase [ubiquinone] iron-sulfur protein 6, mitochondrial [K03939]
* SDHA (105102189): succinate dehydrogenase [ubiquinone] flavoprotein subunit, mitochondrial isoform X1 [K00234; EC 1.3.5.1]
* NCBP1 (105102246): nuclear cap-binding protein subunit 1 isoform X1 [K12882]
* VCP (105102312): transitional endoplasmic reticulum ATPase [K13525]
* NEFL (105102417): neurofilament light polypeptide [K04572]
* NEFM (105102423): neurofilament medium polypeptide [K04573]
* ATXN2 (105102480): LOW QUALITY PROTEIN: ataxin-2 [K23625]
* PSMD9 (105102519): 26S proteasome non-ATPase regulatory subunit 9 isoform X2 [K06693]
* KLC2 (105102569): kinesin light chain 2 isoform X1 [K10407]
* ATG2A (105102629): autophagy-related protein 2 homolog A isoform X1 [K17906]
* PPP3CC (105102643): serine/threonine-protein phosphatase 2B catalytic subunit gamma isoform isoform X1 [K04348; EC 3.1.3.16]
* NUP93 (105102675): nuclear pore complex protein Nup93 isoform X1 [K14309]
* ATXN2L (105102777): ataxin-2-like protein isoform X1 [K23625]
* BAX (105102890): apoptosis regulator BAX [K02159]
* TP53 (105103011): cellular tumor antigen p53 [K04451]
* DNAH2 (105103071): dynein heavy chain 2, axonemal [K10408]
* PSMD4 (105103211): 26S proteasome non-ATPase regulatory subunit 4 isoform X1 [K03029]
* PSMB4 (105103219): proteasome subunit beta type-4 [K02736; EC 3.4.25.1]
* HDAC6 (105103305): histone deacetylase 6 isoform X1 [K11407; EC 3.5.1.98]
* COX7A2L (105103545): cytochrome c oxidase subunit 7a [K02270]
* SRSF7 (105103649): serine/arginine-rich splicing factor 7 isoform X1 [K12896]
* NDUFA13 (105103723): NADH dehydrogenase [ubiquinone] 1 alpha subcomplex subunit 13 [K11353]
* PRPH (105103776): peripherin isoform X1 [K07607]
* TUBA1C (105103777): LOW QUALITY PROTEIN: tubulin alpha-1C chain [K07374]
* 105103779: LOW QUALITY PROTEIN: tubulin alpha-1B chain [K07374]
* 105104077: actin-like [K05692]
* ATP5F1D (105104113): ATP synthase subunit delta, mitochondrial [K02134]
* NDUFS7 (105104129): NADH dehydrogenase [ubiquinone] iron-sulfur protein 7, mitochondrial isoform X1 [K03940; EC 7.1.1.2]
* EIF2AK3 (105104181): eukaryotic translation initiation factor 2-alpha kinase 3 isoform X1 [K08860; EC 2.7.11.1]
* WIPI2 (105104243): WD repeat domain phosphoinositide-interacting protein 2 isoform X1 [K17908]
* ACTB (105104247): actin, cytoplasmic 1 [K05692]
* TUBB3 (105104356): tubulin beta-3 chain [K07375]
* NDUFA8 (105104365): NADH dehydrogenase [ubiquinone] 1 alpha subcomplex subunit 8 isoform X2 [K03952]
* NDUFS8 (105104408): NADH dehydrogenase [ubiquinone] iron-sulfur protein 8, mitochondrial isoform X1 [K03941; EC 7.1.1.2]
* NDUFV1 (105104414): NADH dehydrogenase [ubiquinone] flavoprotein 1, mitochondrial [K03942; EC 7.1.1.2]
* CCS (105104450): copper chaperone for superoxide dismutase [K04569]
* TUBB4A (105104555): tubulin beta-4A chain [K07375]
* ATP5PD (105104626): ATP synthase subunit d, mitochondrial [K02138]
* NUP85 (105104636): nuclear pore complex protein Nup85 isoform X1 [K14304]
* GRIN2C (105104658): LOW QUALITY PROTEIN: glutamate receptor ionotropic, NMDA 2C [K05211]
* MAP1LC3B (105104671): microtubule-associated proteins 1A/1B light chain 3B [K10435]
* NUP88 (105104777): nuclear pore complex protein Nup88 isoform X1 [K14318]
* NOS1 (105104911): nitric oxide synthase, brain isoform X1 [K13240; EC 1.14.13.39]
* DNAI2 (105104948): dynein intermediate chain 2, axonemal isoform X1 [K11143]
* 105105005: ubiquinol-cytochrome c reductase cytochrome c1 subunit [K00413]
* TUBB4B (105105106): LOW QUALITY PROTEIN: tubulin beta-4B chain [K07375]
* NDUFA10 (105105383): NADH dehydrogenase [ubiquinone] 1 alpha subcomplex subunit 10, mitochondrial [K03954]
* 105105462: cytochrome c oxidase subunit 7a [K02270]
* NDUFA3 (105105514): NADH dehydrogenase [ubiquinone] 1 alpha subcomplex subunit 3 [K03947]
* UBQLN4 (105105661): ubiquilin-4 [K04523]
* 105105716: actin, cytoplasmic 2 [K05692]
* PSMD13 (105105733): 26S proteasome non-ATPase regulatory subunit 13 isoform X2 [K03039]
* 105105754: tubulin beta-2A chain [K07375]
* DNAH17 (105105809): LOW QUALITY PROTEIN: dynein heavy chain 17, axonemal [K10408]
* NDUFV3 (105105846): NADH dehydrogenase [ubiquinone] flavoprotein 3, mitochondrial isoform X1 [K03944]
* DCTN1 (105105900): dynactin subunit 1 isoform X1 [K04648]
* NDUFB7 (105105974): NADH dehydrogenase [ubiquinone] 1 beta subcomplex subunit 7 [K03963]
* KLC1 (105105985): kinesin light chain 1 isoform X1 [K10407]
* GRIN1 (105106183): glutamate receptor ionotropic, NMDA 1 isoform X1 [K05208]
* TRAF2 (105106196): TNF receptor-associated factor 2 isoform X1 [K03173; EC 2.3.2.27]
* POM121L2 (105106213): POM121-like protein 2 [K14316]
* NXT1 (105106281): NTF2-related export protein 1 isoform X1 [K14285]
* ALYREF (105106390): LOW QUALITY PROTEIN: THO complex subunit 4 [K12881]
* 105106524: ubiquinol-cytochrome c reductase subunit 10 [K00420]
* FUS (105106644): RNA-binding protein FUS isoform X1 [K13098]
* CAT (105106806): catalase [K03781; EC 1.11.1.6]
* SLC1A2 (105106813): excitatory amino acid transporter 2 isoform X1 [K05613]
* AMBRA1 (105106861): activating molecule in BECN1-regulated autophagy protein 1 isoform X1 [K17985]
* ATG13 (105106863): autophagy-related protein 13 isoform X3 [K08331]
* PSMC3 (105106880): 26S proteasome regulatory subunit 6A isoform X1 [K03065]
* NDUFS3 (105106884): NADH dehydrogenase [ubiquinone] iron-sulfur protein 3, mitochondrial [K03936; EC 7.1.1.2]
* NUP160 (105106891): nuclear pore complex protein Nup160 [K14303]
* PSMB3 (105106941): proteasome subunit beta type-3 [K02735; EC 3.4.25.1]
* TARDBP (105107018): TAR DNA-binding protein 43 [K23600]
* MTOR (105107024): serine/threonine-protein kinase mTOR isoform X1 [K07203; EC 2.7.11.1]
* CASP9 (105107056): LOW QUALITY PROTEIN: caspase-9 [K04399; EC 3.4.22.62]
* SDHB (105107079): succinate dehydrogenase [ubiquinone] iron-sulfur subunit, mitochondrial [K00235; EC 1.3.5.1]
* TNFRSF1B (105107099): tumor necrosis factor receptor superfamily member 1B isoform X1 [K05141]
* 105107141: profilin-2-like [K05759]
* 116147140: tubulin alpha-1C chain-like [K07374]
* ATP5F1E (116147347): ATP synthase subunit epsilon, mitochondrial [K02135]
* 116147839: LOW QUALITY PROTEIN: NADH dehydrogenase [ubiquinone] iron-sulfur protein 8, mitochondrial-like [K03941; EC 7.1.1.2]
* 116147841: LOW QUALITY PROTEIN: NADH dehydrogenase [ubiquinone] iron-sulfur protein 8, mitochondrial-like [K03941; EC 7.1.1.2]
* 116149904: nuclear envelope pore membrane protein POM 121C-like [K14316]
* 116150045: tubulin alpha-3 chain [K07374]
* 116150047: tubulin alpha-3 chain-like [K07374]
* 116150665: actin, cytoplasmic 1-like [K05692]
* NDUFA1 (116150922): NADH dehydrogenase [ubiquinone] 1 alpha subcomplex subunit 1 [K03945]
* 116151371: tubulin beta chain-like [K07375]
* 116151533: tubulin beta chain-like [K07375]
* 116151966: cytochrome c oxidase subunit 7c [K02272]
* 116152083: cytochrome c oxidase subunit 8 [K02273]
* PPP3R2 (116152568): calcineurin subunit B type 2 [K06268]
* 116152953: nucleoporin NUP35-like [K14313]
* 116153315: nuclear envelope pore membrane protein POM 121C-like [K14316]
* PPP3R1 (116157512): calcineurin subunit B type 1 [K06268]
* ND1 (5618953): NADH dehydrogenase subunit 1 [K03878; EC 7.1.1.2]
* COX3 (5618954): cytochrome c oxidase subunit III [K02262]
* ND4L (5618955): NADH dehydrogenase subunit 4L [K03882; EC 7.1.1.2]
* COX1 (5618956): cytochrome c oxidase subunit I [K02256; EC 7.1.1.9]
* ND5 (5618957): NADH dehydrogenase subunit 5 [K03883; EC 7.1.1.2]
* ND4 (5618958): NADH dehydrogenase subunit 4 [K03881; EC 7.1.1.2]
* COX2 (5618959): cytochrome c oxidase subunit II [K02261]
* ATP8 (5618960): ATP synthase F0 subunit 8 [K02125]
* ND2 (5618961): NADH dehydrogenase subunit 2 [K03879; EC 7.1.1.2]
* ND3 (5618962): NADH dehydrogenase subunit 3 [K03880; EC 7.1.1.2]
* ND6 (5618963): NADH dehydrogenase subunit 6 [K03884; EC 7.1.1.2]
* ATP6 (5618964): ATP synthase F0 subunit 6 [K02126]
* CYTB (5618965): cytochrome b [K00412]

Compounds on the reference map, across all species:
H2O; ADP; L-Glutamate; Hydrogen peroxide; DNA; RNA; L-Arginine; Copper; Calcium cation; Nitric oxide; Superoxide; 1-Phosphatidyl-1D-myo-inositol 3-phosphate; Hydroxyl radical; Peroxynitrite

Diseases:
* Amyotrophic lateral sclerosis (ALS) (H00058)

Related pathways:
* Oxidative phosphorylation; Nucleocytoplasmic transport; Proteasome; MAPK signaling pathway; ErbB signaling pathway; Calcium signaling pathway; p53 signaling pathway; Mitophagy - animal; Autophagy - animal; Protein processing in endoplasmic reticulum; Apoptosis; Glutamatergic synapse; Regulation of actin cytoskeleton
